Gut microbiome atlas model msp_0580: Glycerolipid metabolism
Organism: unclassified Fusobacterium (metagenomic species pangenome msp_0580)
13 reactions.
The model file names no subsystems; reactions are grouped by the subsystem or pathway that their identifiers have in BiGG, VMH, KEGG or MetaCyc, so a group may be only a fragment of its pathway.

1. ATP:glycerone phosphotransferase (rxn00744), EC 2.7.1.29
   ATP + Glycerone => ADP + Glycerone-phosphate  (cytosol)

2. Glycerol:NAD+ oxidoreductase (rxn00763), EC 1.1.1.1, 1.1.1.2, 1.1.1.21, 1.1.1.72
   NADH + H+ + D-Glyceraldehyde => NAD + Glycerol  (cytosol)

3. ATP:glycerol 3-phosphotransferase (rxn00615), EC 2.7.1.30
   ATP + Glycerol => ADP + Glycerol-3-phosphate  (cytosol)

4. acyl-CoA:sn-glycerol-3-phosphate 1-O-acyltransferase (rxn05901), EC 2.3.1.15
   Glycerol-3-phosphate + Acyl-CoA => CoA + 1-Acyl-sn-glycerol 3-phosphate  (cytosol)

5. 1-acylglycerol-3-phosphate O-acyltransferase (rxn06140), EC 2.3.1.51
   1-Acyl-sn-glycerol 3-phosphate + Acyl-CoA => CoA + 1,2-diacyl-sn-glycerol 3-phosphate  (cytosol)

6. Glycerol hydro-lyase (rxn00768), EC 4.2.1.30
   Glycerol => H2O + 3-Hydroxypropanal  (cytosol)

7. propane-1,3-diol:NAD+ 1-oxidoreductase (rxn02235), EC 1.1.1.202
   NADH + H+ + 3-Hydroxypropanal => NAD + 1,3-Propanediol  (cytosol)

8. Glycerol:NADP+ oxidoreductase (rxn00765), EC 1.1.1.1, 1.1.1.2, 1.1.1.21, 1.1.1.72
   NADPH + H+ + D-Glyceraldehyde => NADP + Glycerol  (cytosol)

9. Glycerol-ester acylhydrolase (rxn00983), EC 3.1.1.23, 3.1.1.79
   H2O + Glyceride => Carboxylic acid + H+ + Glycerol  (cytosol)

10. ATP:1,2-diacylglycerol 3-phosphotransferase (rxn06139), EC 2.7.1.107
   ATP + 1,2-Diacyl-sn-glycerol => ADP + 1,2-diacyl-sn-glycerol 3-phosphate  (cytosol)

11. UDPglucose:1,2-diacylglycerol 3-D-glucosyltransferase (rxn06219), EC 2.4.1.157
   UDP-glucose + 1,2-Diacyl-sn-glycerol <=> UDP + Glcbeta1->3acyl2Gro  (cytosol)

12. Diglucosyl diacylglycerol synthase (rxn06671), EC 2.4.1.-
   UDP-glucose + Glcbeta1->3acyl2Gro <=> UDP + Diglucosyl-diacylglycerol  (cytosol)

13. Digalactosyl-diacylglycerol galactohydrolase (rxn11609), EC 3.2.1.22
   H2O + DGDG => Galactose + MGDG  (cytosol)